# Lysine degradation - Acinetobacter shaoyimingii
KEGG pathway asha00310
Organism: Acinetobacter shaoyimingii (Prokaryotes > Bacteria > other Gammaproteobacteria > Acinetobacter)
The steps and any description are KEGG's general ones. This genome's genes are matched to them by orthology.
Class: Metabolism > Amino acid metabolism

Reactions:
* Glutarate => Glutaryl-CoA. Glutarate + Succinyl-CoA <=> Glutaryl-CoA + Succinate (R13035, EC 2.8.3.-). Catalysed by glutaryl-CoA transferase: G8E00_08970.
* Glutaryl-CoA => Crotonoyl-CoA. Glutaryl-CoA + Electron-transferring flavoprotein <=> Crotonoyl-CoA + Reduced electron-transferring flavoprotein + CO2 (R02488, EC 1.3.8.6). Catalysed by glutaryl-CoA dehydrogenase: G8E00_08980.
* Crotonoyl-CoA => (S)-3-Hydroxybutanoyl-CoA. (S)-3-Hydroxybutanoyl-CoA <=> Crotonoyl-CoA + H2O (R03026, EC 4.2.1.17). Catalysed by enoyl-CoA hydratase: G8E00_07805, G8E00_07690; 3-hydroxyacyl-CoA dehydrogenase / enoyl-CoA hydratase / 3-hydroxybutyryl-CoA epimerase: G8E00_03630; 3-hydroxyacyl-CoA dehydrogenase / enoyl-CoA hydratase / 3-hydroxybutyryl-CoA epimerase / enoyl-CoA isomerase: fadB (G8E00_14580).
* (S)-3-Hydroxybutanoyl-CoA <=> Acetoacetyl-CoA. (S)-3-Hydroxybutanoyl-CoA + NAD+ <=> Acetoacetyl-CoA + NADH + H+ (R01975, EC 1.1.1.35). Catalysed by 3-hydroxyacyl-CoA dehydrogenase / enoyl-CoA hydratase / 3-hydroxybutyryl-CoA epimerase: G8E00_03630; 3-hydroxyacyl-CoA dehydrogenase / enoyl-CoA hydratase / 3-hydroxybutyryl-CoA epimerase / enoyl-CoA isomerase: fadB.
* Acetoacetyl-CoA => Acetyl-CoA. 2 Acetyl-CoA <=> CoA + Acetoacetyl-CoA (R00238, EC 2.3.1.9). Catalysed by acetyl-CoA C-acetyltransferase: G8E00_03635, G8E00_05375, G8E00_06930, G8E00_13105.
* L-Lysine <=> D-Lysine (R00460, EC 5.1.1.10). Catalysed by amino-acid racemase: G8E00_11380.
* [Dihydrolipoyllysine-residue succinyltransferase] S-glutaryldihydrolipoyllysine => Glutaryl-CoA. Glutaryl-CoA + Enzyme N6-(dihydrolipoyl)lysine <=> CoA + [Dihydrolipoyllysine-residue succinyltransferase] S-glutaryldihydrolipoyllysine (R02571, EC 2.3.1.61). Catalysed by 2-oxoglutarate dehydrogenase E2 component (dihydrolipoamide succinyltransferase): odhB (G8E00_05060).
* Enzyme N6-(dihydrolipoyl)lysine => Enzyme N6-(lipoyl)lysine. Enzyme N6-(dihydrolipoyl)lysine + NAD+ <=> Enzyme N6-(lipoyl)lysine + NADH + H+ (R07618, EC 1.8.1.4). Catalysed by dihydrolipoyl dehydrogenase: lpdA (G8E00_05065), lpdA (G8E00_05195), G8E00_13730.
